# Protein biosynthesis > ribosome biogenesis > large ribosomal subunit (LSU) > LSU proteome > component RPL40

Organism: Citrus clementina
Source: MapMan bin assignment (PLAZA 5.0)

Genes assigned to this bin (2):
- LOC18039792 (ubiquitin-60S ribosomal protein L40)
- LOC18048971 (ubiquitin-60S ribosomal protein L40)

Identifier: 17.1.2.1.43
Parent bin: Protein biosynthesis > ribosome biogenesis > large ribosomal subunit (LSU) > LSU proteome
